A KEGG organism pathway
Organism: Streptobacillus moniliformis (Prokaryotes > Bacteria > Fusobacteriota > Streptobacillus)
Derived from the reference map by orthology, which does not show that the pathway is active here.
Only part of this genome's gene assignments is listed here.

[Reaction sequence 1]
Step 1: alpha-D-Glucose => alpha-D-Glucose 6-phosphate. ATP + alpha-D-Glucose <=> ADP + alpha-D-Glucose 6-phosphate (R01786, EC 2.7.1.2). Catalysed by glucokinase: Smon_0037.
Step 2: alpha-D-Glucose 6-phosphate <=> D-Glucose 1-phosphate. D-Glucose 1-phosphate <=> alpha-D-Glucose 6-phosphate (R00959, EC 5.4.2.2). Catalysed by phosphoglucomutase: Smon_1378.
Step 3: D-Glucose 1-phosphate <=> UDP-glucose. UTP + D-Glucose 1-phosphate <=> Diphosphate + UDP-glucose (R00289, EC 2.7.7.9). Catalysed by UTP--glucose-1-phosphate uridylyltransferase: Smon_0734.

[Reaction sequence 2]
Step 1: alpha-D-Galactose => alpha-D-Galactose 1-phosphate. ATP + alpha-D-Galactose <=> ADP + alpha-D-Galactose 1-phosphate (R01092, EC 2.7.1.6). Catalysed by galactokinase: Smon_0320.
Step 2: alpha-D-Galactose 1-phosphate <=> UDP-alpha-D-galactose. UDP-glucose + alpha-D-Galactose 1-phosphate <=> D-Glucose 1-phosphate + UDP-alpha-D-galactose (R00955, EC 2.7.7.12). Catalysed by UDPglucose--hexose-1-phosphate uridylyltransferase: Smon_0323.

[Reaction sequence 3 (genes listed for only part of it)]
Step 1: D-Fructose 6-phosphate => D-Glucosamine 6-phosphate. Reaction R00768.
Step 2: D-Glucosamine 6-phosphate <=> alpha-D-Glucosamine 1-phosphate. alpha-D-Glucosamine 1-phosphate <=> D-Glucosamine 6-phosphate (R02060, EC 5.4.2.10). Catalysed by phosphoglucosamine mutase: Smon_0586.
Step 3: alpha-D-Glucosamine 1-phosphate => N-Acetyl-alpha-D-glucosamine 1-phosphate. Acetyl-CoA + alpha-D-Glucosamine 1-phosphate <=> CoA + N-Acetyl-alpha-D-glucosamine 1-phosphate (R05332, EC 2.3.1.157). Catalysed by bifunctional UDP-N-acetylglucosamine pyrophosphorylase / glucosamine-1-phosphate N-acetyltransferase: Smon_1438.
Step 4: N-Acetyl-alpha-D-glucosamine 1-phosphate => UDP-N-acetyl-alpha-D-glucosamine. UTP + N-Acetyl-alpha-D-glucosamine 1-phosphate <=> Diphosphate + UDP-N-acetyl-alpha-D-glucosamine (R00416, EC 2.7.7.23). Catalysed by bifunctional UDP-N-acetylglucosamine pyrophosphorylase / glucosamine-1-phosphate N-acetyltransferase: Smon_1438.
Step 5: UDP-N-acetyl-alpha-D-glucosamine => UDP-N-acetyl-3-(1-carboxyvinyl)-D-glucosamine. Phosphoenolpyruvate + UDP-N-acetyl-alpha-D-glucosamine <=> UDP-N-acetyl-3-(1-carboxyvinyl)-D-glucosamine + Orthophosphate (R00660, EC 2.5.1.7). Catalysed by UDP-N-acetylglucosamine 1-carboxyvinyltransferase: Smon_0361.
Step 6: UDP-N-acetyl-3-(1-carboxyvinyl)-D-glucosamine => UDP-N-acetylmuramate. UDP-N-acetylmuramate + NAD+ <=> UDP-N-acetyl-3-(1-carboxyvinyl)-D-glucosamine + NADH + H+ (R03191, EC 1.3.1.98). Catalysed by UDP-N-acetylmuramate dehydrogenase: Smon_0090. Alternatively: UDP-N-acetylmuramate + NADP+ <=> UDP-N-acetyl-3-(1-carboxyvinyl)-D-glucosamine + NADPH + H+ (R03192, EC 1.3.1.98). Catalysed by UDP-N-acetylmuramate dehydrogenase: Smon_0090.

[Further reactions]
  D-Fructose 6-phosphate <=> D-Mannose 6-phosphate. D-Mannose 6-phosphate <=> D-Fructose 6-phosphate (R00772, EC 5.3.1.8). Catalysed by mannose-6-phosphate isomerase: Smon_1327.
  UDP-glucose <=> UDP-alpha-D-galactose (R00291, EC 5.1.3.2). Catalysed by UDP-glucose 4-epimerase: Smon_0322.
  D-Glucosamine 6-phosphate => D-Fructose 6-phosphate. D-Glucosamine 6-phosphate + H2O <=> D-Fructose 6-phosphate + Ammonia (R00765, EC 3.5.99.6). Catalysed by glucosamine-6-phosphate deaminase: Smon_1208.
  N-Acetyl-D-mannosamine 6-phosphate <=> N-Acetyl-D-glucosamine 6-phosphate. N-Acetyl-D-glucosamine 6-phosphate <=> N-Acetyl-D-mannosamine 6-phosphate (R02087, EC 5.1.3.9). Catalysed by N-acylglucosamine-6-phosphate 2-epimerase: Smon_1049.
  N-Acetyl-D-glucosamine 6-phosphate => D-Glucosamine 6-phosphate. N-Acetyl-D-glucosamine 6-phosphate + H2O <=> D-Glucosamine 6-phosphate + Acetate (R02059, EC 3.5.1.25). Catalysed by N-acetylglucosamine-6-phosphate deacetylase: Smon_1247.
  N-Acetyl-D-glucosamine => N-Acetyl-D-glucosamine 6-phosphate. Protein N(pi)-phospho-L-histidine + N-Acetyl-D-glucosamine <=> Protein histidine + N-Acetyl-D-glucosamine 6-phosphate (R05199, EC 2.7.1.193). Catalysed by sugar PTS system EIIA component: Smon_0407.
  Chitobiose => N-Acetyl-D-glucosamine. Chitobiose + H2O <=> 2 N-Acetyl-D-glucosamine (R00022, EC 3.2.1.52). Catalysed by beta-N-acetylhexosaminidase: Smon_1311.
  N-Acetylmuramic acid 6-phosphate <=> N-Acetyl-D-glucosamine 6-phosphate. (R)-Lactate + N-Acetyl-D-glucosamine 6-phosphate <=> N-Acetylmuramic acid 6-phosphate + H2O (R08555, EC 4.2.1.126). Catalysed by N-acetylmuramic acid 6-phosphate etherase: Smon_0973.
  N-Acetylmuramate => N-Acetylmuramic acid 6-phosphate. N-Acetylmuramate + Protein N(pi)-phospho-L-histidine <=> N-Acetylmuramic acid 6-phosphate + Protein histidine (R08559, EC 2.7.1.192). Catalysed by sugar PTS system EIIA component: Smon_0407.
  alpha-D-Glucose 6-phosphate <=> beta-D-Fructose 6-phosphate (R02740, EC 5.3.1.9). Catalysed by glucose-6-phosphate isomerase: Smon_1295.
  alpha-D-Glucose 6-phosphate <=> D-Fructose 6-phosphate (R13199, EC 5.3.1.9). Catalysed by glucose-6-phosphate isomerase: Smon_1295.
  D-Glucose 1-phosphate <=> ADP-glucose. ATP + D-Glucose 1-phosphate <=> Diphosphate + ADP-glucose (R00948, EC 2.7.7.27). Catalysed by glucose-1-phosphate adenylyltransferase: Smon_0782.
  D-Mannose => D-Mannose 6-phosphate. Protein N(pi)-phospho-L-histidine + D-Mannose <=> Protein histidine + D-Mannose 6-phosphate (R02630, EC 2.7.1.191). Catalysed by mannose PTS system EIIC component: Smon_1300; mannose PTS system EIID component: Smon_1299.
  D-Glucose => alpha-D-Glucose 6-phosphate. Protein N(pi)-phospho-L-histidine + D-Glucose <=> Protein histidine + alpha-D-Glucose 6-phosphate (R02738, EC 2.7.1.199). Catalysed by sugar PTS system EIIA component: Smon_0407; glucose PTS system EIICBA or EIICB component: Smon_0267.
  N-Acetyl-D-galactosamine => N-Acetyl-D-galactosamine 6-phosphate. N-Acetyl-D-galactosamine + Protein N(pi)-phospho-L-histidine <=> N-Acetyl-D-galactosamine 6-phosphate + Protein histidine (R08366, EC 2.7.1.-). Catalysed by N-acetylgalactosamine PTS system EIIA component: Smon_0150; N-acetylgalactosamine PTS system EIIB component: Smon_0153; N-acetylgalactosamine PTS system EIIC component: Smon_0152; N-acetylgalactosamine PTS system EIID component: Smon_0151.
  D-Galactosamine => D-Galactosamine 6-phosphate. D-Galactosamine + Protein N(pi)-phospho-L-histidine <=> D-Galactosamine 6-phosphate + Protein histidine (R08367, EC 2.7.1.-). Catalysed by N-acetylgalactosamine PTS system EIIA component: Smon_0150.

The pathway described above: Amino sugar and nucleotide sugar metabolism - Streptobacillus moniliformis
KEGG pathway smf00520
Class: Metabolism > Glycan biosynthesis and metabolism

[Modules complete in this genome]
  UDP-Glc biosynthesis, Glc => UDP-Glc (M00549)
  UDP-Gal biosynthesis, Gal => UDP-Gal (M00554)
